Peptidoglycan biosynthesis in Corynebacterium renale

Class: Cell wall biogenesis. Proteins placed by automatic annotation (unreviewed entries).

Member: D-alanine--D-alanine ligase (EC 6.3.2.4). Genes: ddl (ATK06_1954, A0A2A9DQ57)
  2 D-alanine + ATP = D-alanyl-D-alanine + ADP + phosphate + H(+) [RHEA:11224]
Member: UDP-N-acetylmuramate dehydrogenase (EC 1.3.1.98). Genes: murB (ATK06_0411, A0A2A9DMH4)
  UDP-N-acetyl-alpha-D-muramate + NADP(+) = UDP-N-acetyl-3-O-(1-carboxyvinyl)-alpha-D-glucosamine + NADPH + H(+) [RHEA:12248]
Member: glutamate racemase (EC 5.1.1.3). Genes: murI (ATK06_1206, A0A2A9DNC8)
  L-glutamate = D-glutamate [RHEA:12813]
Member: UDP-N-acetylmuramoyl-L-alanine--D-glutamate ligase (EC 6.3.2.9). Genes: murD (ATK06_1511, A0A2A9DR73)
  UDP-N-acetyl-alpha-D-muramoyl-L-alanine + D-glutamate + ATP = UDP-N-acetyl-alpha-D-muramoyl-L-alanyl-D-glutamate + ADP + phosphate + H(+) [RHEA:16429]
Member: UDP-N-acetylglucosamine 1-carboxyvinyltransferase (EC 2.5.1.7). Genes: murA (ATK06_1175, A0A2A9DMW3)
  phosphoenolpyruvate + UDP-N-acetyl-alpha-D-glucosamine = UDP-N-acetyl-3-O-(1-carboxyvinyl)-alpha-D-glucosamine + phosphate [RHEA:18681]
Member: UDP-N-acetylmuramate--L-alanine ligase (EC 6.3.2.8). Genes: murC (ATK06_1514, A0A2A9DP97)
  UDP-N-acetyl-alpha-D-muramate + L-alanine + ATP = UDP-N-acetyl-alpha-D-muramoyl-L-alanine + ADP + phosphate + H(+) [RHEA:23372]
Member: UDP-N-acetylmuramoyl-L-alanyl-D-glutamate--2,6-diaminopimelate ligase (EC 6.3.2.13). Genes: murE (ATK06_1508, A0A2A9DNS6)
  UDP-N-acetyl-alpha-D-muramoyl-L-alanyl-D-glutamate + meso-2,6-diaminopimelate + ATP = UDP-N-acetyl-alpha-D-muramoyl-L-alanyl-gamma-D-glutamyl-meso-2,6-diaminopimelate + ADP + phosphate + H(+) [RHEA:23676]
Member: peptidoglycan glycosyltransferase (EC 2.4.99.28). Genes: ATK06_1512 (A0A2A9DPV6)
  [GlcNAc-(1->4)-Mur2Ac(oyl-L-Ala-gamma-D-Glu-L-Lys-D-Ala-D-Ala)](n)-di-trans,octa-cis-undecaprenyl diphosphate + beta-D-GlcNAc-(1->4)-Mur2Ac(oyl-L-Ala-gamma-D-Glu-L-Lys-D-Ala-D-Ala)-di-trans,octa-cis-undecaprenyl diphosphate = [GlcNAc-(1->4)-Mur2Ac(oyl-L-Ala-gamma-D-Glu-L-Lys-D-Ala-D-Ala)](n+1)-di-trans,octa-cis-undecaprenyl diphosphate + di-trans,octa-cis-undecaprenyl diphosphate + H(+) [RHEA:23708]
Member: UDP-N-acetylmuramoyl-tripeptide--D-alanyl-D-alanine ligase (EC 6.3.2.10). Genes: murF (ATK06_1509, A0A2A9DNX7)
  D-alanyl-D-alanine + UDP-N-acetyl-alpha-D-muramoyl-L-alanyl-gamma-D-glutamyl-meso-2,6-diaminopimelate + ATP = UDP-N-acetyl-alpha-D-muramoyl-L-alanyl-gamma-D-glutamyl-meso-2,6-diaminopimeloyl-D-alanyl-D-alanine + ADP + phosphate + H(+) [RHEA:28374]
Member: phospho-N-acetylmuramoyl-pentapeptide-transferase (EC 2.7.8.13). Genes: mraY (ATK06_1510, A0A2A9DR64)
  UDP-N-acetyl-alpha-D-muramoyl-L-alanyl-gamma-D-glutamyl-meso-2,6-diaminopimeloyl-D-alanyl-D-alanine + di-trans,octa-cis-undecaprenyl phosphate = di-trans,octa-cis-undecaprenyl diphospho-N-acetyl-alpha-D-muramoyl-L-alanyl-D-glutamyl-meso-2,6-diaminopimeloyl-D-alanyl-D-alanine + UMP [RHEA:28386]
Member: undecaprenyldiphospho-muramoylpentapeptide beta-N-acetylglucosaminyltransferase (EC 2.4.1.227). Genes: murG (ATK06_1513, A0A2A9DR01)
  di-trans,octa-cis-undecaprenyl diphospho-N-acetyl-alpha-D-muramoyl-L-alanyl-D-glutamyl-meso-2,6-diaminopimeloyl-D-alanyl-D-alanine + UDP-N-acetyl-alpha-D-glucosamine = di-trans,octa-cis-undecaprenyl diphospho-[N-acetyl-alpha-D-glucosaminyl-(1->4)]-N-acetyl-alpha-D-muramoyl-L-alanyl-D-glutamyl-meso-2,6-diaminopimeloyl-D-alanyl-D-alanine + UDP + H(+) [RHEA:31227]
Member: lipid II isoglutaminyl synthase (glutamine-hydrolyzing) (EC 6.3.5.13); glutaminase (EC 3.5.1.2). Genes: gatD (ATK06_0551, A0A2A9DNJ7)
  beta-D-GlcNAc-(1->4)-Mur2Ac(oyl-L-Ala-gamma-D-Glu-L-Lys-D-Ala-D-Ala)-di-trans,octa-cis-undecaprenyl diphosphate + L-glutamine + ATP + H2O = beta-D-GlcNAc-(1->4)-Mur2Ac(oyl-L-Ala-D-isoglutaminyl-L-Lys-D-Ala-D-Ala)-di-trans,octa-cis-undecaprenyl diphosphate + L-glutamate + ADP + phosphate + H(+) [RHEA:57928]
  L-glutamine + H2O = L-glutamate + NH4(+) [RHEA:15889]
Member: lipid II isoglutaminyl synthase (glutamine-hydrolyzing) (EC 6.3.5.13). Genes: murT (ATK06_0550, A0A2A9DNK6)
  beta-D-GlcNAc-(1->4)-Mur2Ac(oyl-L-Ala-gamma-D-Glu-L-Lys-D-Ala-D-Ala)-di-trans,octa-cis-undecaprenyl diphosphate + L-glutamine + ATP + H2O = beta-D-GlcNAc-(1->4)-Mur2Ac(oyl-L-Ala-D-isoglutaminyl-L-Lys-D-Ala-D-Ala)-di-trans,octa-cis-undecaprenyl diphosphate + L-glutamate + ADP + phosphate + H(+) [RHEA:57928]
  beta-D-GlcNAc-(1->4)-Mur2Ac(oyl-L-Ala-gamma-D-O-P-Glu-L-Lys-D-Ala-D-Ala)-di-trans,octa-cis-undecaprenyl diphosphate + NH4(+) = beta-D-GlcNAc-(1->4)-Mur2Ac(oyl-L-Ala-D-isoglutaminyl-L-Lys-D-Ala-D-Ala)-di-trans,octa-cis-undecaprenyl diphosphate + phosphate + H(+) [RHEA:57932]
  beta-D-GlcNAc-(1->4)-Mur2Ac(oyl-L-Ala-gamma-D-Glu-L-Lys-D-Ala-D-Ala)-di-trans,octa-cis-undecaprenyl diphosphate + ATP = beta-D-GlcNAc-(1->4)-Mur2Ac(oyl-L-Ala-gamma-D-O-P-Glu-L-Lys-D-Ala-D-Ala)-di-trans,octa-cis-undecaprenyl diphosphate + ADP [RHEA:59488]
Other members. Genes: ATK06_0259 (A0A2A9DMS1), ATK06_1233 (A0A2A9DQE2)
